Pentose phosphate pathway in Leucopsar rothschildi

Class: Carbohydrate degradation. Proteins placed by automatic annotation (unreviewed entries).

Sub-pathway: D-ribose 5-phosphate from D-ribulose 5-phosphate (non-oxidative stage)
Step 1 of 1: ribose-5-phosphate isomerase (EC 5.3.1.6). Genes: Rpia (LEUROT_R05100, A0A7K8ERX4)
  aldehydo-D-ribose 5-phosphate = D-ribulose 5-phosphate [RHEA:14657]

Sub-pathway: D-glyceraldehyde 3-phosphate and beta-D-fructose 6-phosphate from D-ribose 5-phosphate and D-xylulose 5-phosphate (non-oxidative stage)
Step 2 of 3: transaldolase (EC 2.2.1.2). Genes: Taldo1 (LEUROT_R05589, A0A7K8E5X5)
  D-sedoheptulose 7-phosphate + D-glyceraldehyde 3-phosphate = D-erythrose 4-phosphate + beta-D-fructose 6-phosphate [RHEA:17053]

Sub-pathway: D-ribulose 5-phosphate from D-glucose 6-phosphate (oxidative stage)
Step 2 of 3: 6-phosphogluconolactonase (EC 3.1.1.31); glucose-6-phosphate dehydrogenase (NADP(+)) (EC 1.1.1.49); glucose-6-phosphate dehydrogenase [NAD(P)(+)] (EC 1.1.1.363); glucose 1-dehydrogenase [NAD(P)(+)] (EC 1.1.1.47). Genes: H6pd (LEUROT_R09718, A0A7K8EIK3)
  6-phospho-D-glucono-1,5-lactone + H2O = 6-phospho-D-gluconate + H(+) [RHEA:12556]
  D-glucose 6-phosphate + NADP(+) = 6-phospho-D-glucono-1,5-lactone + NADPH + H(+) [RHEA:15841]
  D-glucose 6-phosphate + NAD(+) = 6-phospho-D-glucono-1,5-lactone + NADH + H(+) [RHEA:38215]
  D-glucose + NADP(+) = D-glucono-1,5-lactone + NADPH + H(+) [RHEA:14405]
  D-glucose 6-sulfate + NADP(+) = 6-sulfo-D-glucono-1,5-lactone + NADPH + H(+) [RHEA:62080]
  2-deoxy-D-glucose 6-phosphate + NADP(+) = 2-deoxy-6-phospho-D-glucono-1,5-lactone + NADPH + H(+) [RHEA:62068]
  D-galactose 6-phosphate + NAD(+) = 6-phospho-D-galactono-1,5-lactone + NADH + H(+) [RHEA:62076]
  2-deoxy-D-glucose 6-phosphate + NAD(+) = 2-deoxy-6-phospho-D-glucono-1,5-lactone + NADH + H(+) [RHEA:62064]
  D-galactose 6-phosphate + NADP(+) = 6-phospho-D-galactono-1,5-lactone + NADPH + H(+) [RHEA:62072]
  D-glucose + NAD(+) = D-glucono-1,5-lactone + NADH + H(+) [RHEA:14293]
  D-glucosamine 6-phosphate + NADP(+) = 2-amino-2-deoxy-6-phospho-D-glucono-1,5-lactone + NADPH + 2 H(+) [RHEA:62088]
Step 3 of 3: phosphogluconate dehydrogenase (NADP(+)-dependent, decarboxylating) (EC 1.1.1.44). Genes: Pgd (LEUROT_R13341, A0A7K8E3F0)
  6-phospho-D-gluconate + NADP(+) = D-ribulose 5-phosphate + CO2 + NADPH [RHEA:10116]
